A KEGG organism pathway
Organism: Acinonyx jubatus (cheetah) (Eukaryotes > Animals > Mammals > Carnivora)
Derived from the reference map by orthology, which does not show that the pathway is active here.

Interactions and regulation (reference wiring, genes placed by orthology):
* PRNP changes state to PRNP.
* PRNP binds NCAM2/NCAM1 and LAMC1.
* PRNP activates STIP1 and FYN.
* PRNP indirectly activates SOD1.
* PRNP indirectly inhibits BAX.
* STIP1 activates 3',5'-Cyclic AMP.
* 3',5'-Cyclic AMP activates PRKACB/PRKACA.
* PRNP binds HSPA5.
* Calcium cation activates PPP3CB group (PPP3CB, PPP3CC, PPP3CA, PPP3R1, PPP3R2).
* PPP3CB group activates BAD by dephosphorylation.
* PRNP inhibits HSPA5.
* PRNP indirectly activates RYR1/RYR2/RYR3 and ITPR1/ITPR2/ITPR3.
* HSPA5 inhibits EIF2AK3.
* EIF2AK3 activates EIF2S1.
* EIF2S1 activates ATF4.
* ATF4 induces expression of DDIT3.
* 106976502 [CASP12] activates CASP3.
* PRNP inhibits CACNA1B group (CACNA1B, CACNA1C, CACNA1D, CACNA1F, CACNA1S).
* PRNP inhibits the complex of PSMA6 group (PSMA6, PSMA2, PSMA4, PSMA7, PSMA8, PSMA5, PSMA1, PSMA3, PSMB6, PSMB7, PSMB3, PSMB2, PSMB5, PSMB1, PSMB4) + PSMC2 group (PSMC2, PSMC1, PSMC4, PSMC6, PSMC3, PSMC5, PSMD2, PSMD1, PSMD3, PSMD9, PSMD12, PSMD11, PSMD6, PSMD7, PSMD13, PSMD4, PSMD14, PSMD8, ADRM1, SEM1, 113598549 [SHFM1]).
* APAF1 activates CASP9.
* CASP9 activates CASP3.
* 106973875 [CYC] group (106973875 [CYC], 106982840 [CYC], 106986613 [CYC], 128316364 [CYC]) activates CASP9.
* PRNP changes state to PRNP.
* PRNP changes state to PRNP.
* PRNP indirectly activates NOTCH1.
* PRNP activates CAV1/CAV2/CAV3.
* CAV1/CAV2/CAV3 activates FYN.
* FYN activates PIK3CA group (PIK3CA, PIK3CB, PIK3CD, PIK3R2, PIK3R3, PIK3R1).
* PIK3CA group activates PRKCD.
* PRKCD activates the complex of CYBB + 113604395 [CYBA] + NCF1 + NCF2 + RAC1/RAC2 + NCF4.
* The complex of CYBB + 113604395 [CYBA] + NCF1 + NCF2 + RAC1/RAC2 + NCF4 activates MAPK3/MAPK1.
* The complex of CYBB + 113604395 [CYBA] + NCF1 + NCF2 + RAC1/RAC2 + NCF4 activates Hydrogen peroxide/Superoxide.
* MAPK3/MAPK1 activates CREB1 group (CREB1, ATF2, ATF4, CREB3L2, CREB3L3, CREB3L1, CREB3, CREB3L4, CREB5, ATF6B).
* CREB1 group induces expression of EGR1.
* EGR1 induces expression of CCL5.
* PRNP activates GSK3B and CSNK2A2/CSNK2A1/CSNK2B.
* CSNK2A2/CSNK2A1/CSNK2B inhibits KIF5C group (KIF5C, KIF5A, KIF5B, KLC3, KLC4) by phosphorylation.
* GSK3B inhibits KIF5C group by phosphorylation.

Genes:
* SDHA (106988566): succinate dehydrogenase [ubiquinone] flavoprotein subunit, mitochondrial isoform X1 [K00234; EC 1.3.5.1]
* SDHB (106975612): succinate dehydrogenase [ubiquinone] iron-sulfur subunit, mitochondrial isoform X1 [K00235; EC 1.3.5.1]
* SDHC (106978541): succinate dehydrogenase (ubiquinone) cytochrome b560 subunit [K00236]
* SDHD (106984276): succinate dehydrogenase (ubiquinone) membrane anchor subunit [K00237]
* 106975763: cytochrome b-c1 complex subunit Rieske, mitochondrial [K00411; EC 7.1.1.8]
* CYTB (2654014): ubiquinol-cytochrome c reductase cytochrome b subunit [K00412]
* 106965683: ubiquinol-cytochrome c reductase cytochrome c1 subunit [K00413]
* 106979218: cytochrome b-c1 complex subunit 1, mitochondrial isoform X1 [K00414]
* 106970509: cytochrome b-c1 complex subunit 2, mitochondrial [K00415]
* 106973356: ubiquinol-cytochrome c reductase subunit 6 [K00416]
* 106983863: ubiquinol-cytochrome c reductase subunit 7 [K00417]
* 106970708: ubiquinol-cytochrome c reductase subunit 8 [K00418]
* 106985465: ubiquinol-cytochrome c reductase subunit 9 [K00419]
* 106983706: ubiquinol-cytochrome c reductase subunit 10 [K00420]
* PIK3CA (106973880): phosphatidylinositol 4,5-bisphosphate 3-kinase catalytic subunit alpha isoform [K00922; EC 2.7.1.153]
* PIK3CB (106984265): phosphatidylinositol 4,5-bisphosphate 3-kinase catalytic subunit beta isoform isoform X1 [K00922; EC 2.7.1.153]
* PIK3CD (106984896): phosphatidylinositol 4,5-bisphosphate 3-kinase catalytic subunit delta isoform isoform X1 [K00922; EC 2.7.1.153]
* APAF1 (106973746): apoptotic protease-activating factor [K02084]
* ATP8 (2654016): F-type H+-transporting ATPase subunit 8 [K02125]
* ATP6 (2654017): F-type H+-transporting ATPase subunit a [K02126]
* ATP5PB (106969635): F-type H+-transporting ATPase subunit b [K02127]
* ATP5MC3 (106988091): ATP synthase F(0) complex subunit C3, mitochondrial [K02128]
* ATP5PF (106983463): F-type H+-transporting ATPase subunit 6 [K02131]
* ATP5F1A (106972958): F-type H+-transporting ATPase subunit alpha [K02132]
* ATP5F1B (106986914): ATP synthase subunit beta, mitochondrial [K02133; EC 7.1.2.2]
* ATP5F1D (106983723): F-type H+-transporting ATPase subunit delta [K02134]
* ATP5F1E (106969917): F-type H+-transporting ATPase subunit epsilon [K02135]
* 113603003: F-type H+-transporting ATPase subunit epsilon [K02135]
* ATP5F1C (106981258): F-type H+-transporting ATPase subunit gamma [K02136]
* ATP5PO (106966448): F-type H+-transporting ATPase subunit O [K02137]
* ATP5PD (106987799): F-type H+-transporting ATPase subunit d [K02138]
* BAD (106981699): Bcl-2-antagonist of cell death [K02158]
* BAX (106988699): apoptosis regulator BAX [K02159]
* CASP3 (106979326): caspase-3 isoform X3 [K02187; EC 3.4.22.56]
* COX1 (2654020): cytochrome c oxidase subunit I [K02256; EC 7.1.1.9]
* COX2 (2654015): cytochrome c oxidase subunit 2 [K02261]
* COX3 (2654021): cytochrome c oxidase subunit 3 [K02262]
* 106986011: cytochrome c oxidase subunit 4 isoform 2, mitochondrial isoform X2 [K02263]
* 106971690: cytochrome c oxidase subunit 6A1, mitochondrial [K02266]
* 106976368: cytochrome c oxidase subunit 6A1, mitochondrial-like [K02266]
* 106979089: cytochrome c oxidase subunit 6A2, mitochondrial [K02266]
* 113593345: cytochrome c oxidase subunit 6B2 isoform X1 [K02267]
* 106980041: cytochrome c oxidase subunit 6c [K02268]
* 106980214: cytochrome c oxidase subunit 7A2, mitochondrial [K02270]
* 106978596: cytochrome c oxidase subunit 7c [K02272]
* 106981758: cytochrome c oxidase subunit 8 [K02273]
* NOTCH1 (106989563): Notch 1 [K02599]
* PIK3R2 (106969150): phosphatidylinositol 3-kinase regulatory subunit beta [K02649]
* PIK3R3 (106973297): LOW QUALITY PROTEIN: phosphatidylinositol 3-kinase regulatory subunit gamma [K02649]
* PIK3R1 (106976917): phosphatidylinositol 3-kinase regulatory subunit alpha isoform X2 [K02649]
* PSMA1 (106989118): proteasome subunit alpha type-1 isoform X1 [K02725; EC 3.4.25.1]
* PSMA2 (106977742): proteasome subunit alpha type-2 [K02726; EC 3.4.25.1]
* PSMA3 (106974593): proteasome subunit alpha type-3 [K02727; EC 3.4.25.1]
* PSMA4 (106988494): proteasome subunit alpha type-4 [K02728; EC 3.4.25.1]
* PSMA5 (106977738): proteasome subunit alpha type-5 [K02729; EC 3.4.25.1]
* PSMA6 (106965510): proteasome subunit alpha type-6 isoform X1 [K02730; EC 3.4.25.1]
* PSMA7 (106969910): proteasome subunit alpha type-7 [K02731; EC 3.4.25.1]
* PSMA8 (106978472): proteasome subunit alpha-type 8 [K02731; EC 3.4.25.1]
* PSMB1 (106978656): proteasome subunit beta type-1 [K02732; EC 3.4.25.1]
* PSMB2 (106973239): proteasome subunit beta type-2 isoform X1 [K02734; EC 3.4.25.1]
* PSMB3 (106980496): proteasome subunit beta type-3 [K02735; EC 3.4.25.1]
* PSMB4 (106979577): proteasome subunit beta type-4 [K02736; EC 3.4.25.1]
* PSMB5 (106988237): proteasome subunit beta type-5 [K02737; EC 3.4.25.1]
* PSMB6 (106972399): proteasome subunit beta type-6 [K02738; EC 3.4.25.1]
* PSMB7 (106965316): proteasome subunit beta type-7 [K02739; EC 3.4.25.1]
* PSMD2 (106983801): 26S proteasome regulatory subunit N1 [K03028]
* PSMD4 (106980012): 26S proteasome regulatory subunit N10 [K03029]
* PSMD14 (106984610): 26S proteasome non-ATPase regulatory subunit 14 [K03030]
* PSMD8 (106980253): 26S proteasome regulatory subunit N12 [K03031]
* PSMD1 (106989227): 26S proteasome regulatory subunit N2 [K03032]
* PSMD3 (106980540): 26S proteasome regulatory subunit N3 [K03033]
* PSMD12 (106975332): 26S proteasome regulatory subunit N5 [K03035]
* PSMD11 (106985242): 26S proteasome regulatory subunit N6 [K03036]
* PSMD6 (106968826): 26S proteasome regulatory subunit N7 [K03037]
* PSMD7 (106972200): 26S proteasome regulatory subunit N8 [K03038]
* PSMD13 (106987956): 26S proteasome regulatory subunit N9 [K03039]
* PSMC2 (106972735): 26S proteasome regulatory subunit T1 [K03061]
* PSMC1 (106989365): 26S proteasome regulatory subunit 4 [K03062]
* PSMC4 (106979635): 26S proteasome regulatory subunit T3 [K03063]
* PSMC6 (106981963): 26S proteasome regulatory subunit T4 [K03064]
* PSMC3 (106978017): 26S proteasome regulatory subunit T5 [K03065]
* PSMC5 (106978694): 26S proteasome regulatory subunit T6 [K03066]
* GSK3B (106968274): glycogen synthase kinase-3 beta isoform X2 [K03083; EC 2.7.11.26]
* CSNK2A2 (106977015): casein kinase II subunit alpha' isoform X1 [K03097; EC 2.7.11.1]
* CSNK2A1 (106986007): casein kinase II subunit alpha isoform X1 [K03097; EC 2.7.11.1]
* CSNK2B (106983967): casein kinase II subunit beta [K03115]
* TNF (106983958): tumor necrosis factor superfamily, member 2 [K03156]
* EIF2S1 (106971552): eukaryotic translation initiation factor 2 subunit 1 [K03237]
* 106969436: LOW QUALITY PROTEIN: heat shock cognate 71 kDa protein-like [K03283]
* HSPA8 (106976665): heat shock cognate 71 kDa protein [K03283]
* 106977935: LOW QUALITY PROTEIN: heat shock cognate 71 kDa protein-like [K03283]
* 106983502: heat shock 70 kDa protein 1 [K03283]
* 106983975: heat shock 70 kDa protein 1-like [K03283]
* 128315663: heat shock 70 kDa protein 1 [K03283]
* ND1 (2654018): NADH dehydrogenase subunit 1 [K03878; EC 7.1.1.2]
* ND2 (2654019): NADH dehydrogenase subunit 2 [K03879; EC 7.1.1.2]
* ND3 (2654022): NADH dehydrogenase subunit 3 [K03880; EC 7.1.1.2]
* ND4 (2654024): NADH dehydrogenase subunit 4 [K03881; EC 7.1.1.2]
* ND4L (2654023): NADH dehydrogenase subunit 4L [K03882; EC 7.1.1.2]
* ND5 (2654012): NADH dehydrogenase subunit 5 [K03883; EC 7.1.1.2]
* ND6 (2654013): NADH dehydrogenase subunit 6 [K03884; EC 7.1.1.2]
* NDUFS1 (106976705): NADH-ubiquinone oxidoreductase 75 kDa subunit, mitochondrial [K03934; EC 7.1.1.2]
* NDUFS2 (106978535): NADH dehydrogenase [ubiquinone] iron-sulfur protein 2, mitochondrial [K03935; EC 7.1.1.2]
* NDUFS3 (106978014): NADH dehydrogenase [ubiquinone] iron-sulfur protein 3, mitochondrial [K03936; EC 7.1.1.2]
* NDUFS4 (106987822): NADH dehydrogenase (ubiquinone) Fe-S protein 4 [K03937]
* NDUFS5 (106973277): NADH dehydrogenase (ubiquinone) Fe-S protein 5 [K03938]
* NDUFS6 (106985116): NADH dehydrogenase (ubiquinone) Fe-S protein 6 [K03939]
* NDUFS7 (106983725): NADH dehydrogenase [ubiquinone] iron-sulfur protein 7, mitochondrial [K03940; EC 7.1.1.2]
* NDUFS8 (106971093): NADH dehydrogenase [ubiquinone] iron-sulfur protein 8, mitochondrial isoform X1 [K03941; EC 7.1.1.2]
* NDUFV1 (106971097): NADH dehydrogenase [ubiquinone] flavoprotein 1, mitochondrial [K03942; EC 7.1.1.2]
* NDUFV2 (106965538): NADH dehydrogenase [ubiquinone] flavoprotein 2, mitochondrial [K03943; EC 7.1.1.2]
* NDUFV3 (106985643): NADH dehydrogenase (ubiquinone) flavoprotein 3 [K03944]
* NDUFA2 (106967613): NADH dehydrogenase (ubiquinone) 1 alpha subcomplex subunit 2 [K03946]
* NDUFA3 (106980905): NADH dehydrogenase (ubiquinone) 1 alpha subcomplex subunit 3 [K03947]
* NDUFA5 (106970647): NADH dehydrogenase (ubiquinone) 1 alpha subcomplex subunit 5 [K03949]
* NDUFA6 (106979939): NADH dehydrogenase (ubiquinone) 1 alpha subcomplex subunit 6 [K03950]
* NDUFA7 (106970812): NADH dehydrogenase (ubiquinone) 1 alpha subcomplex subunit 7 [K03951]
* NDUFA8 (106986639): NADH dehydrogenase (ubiquinone) 1 alpha subcomplex subunit 8 [K03952]
* NDUFA9 (106965376): NADH dehydrogenase (ubiquinone) 1 alpha subcomplex subunit 9 [K03953]
* NDUFA10 (106984576): NADH dehydrogenase (ubiquinone) 1 alpha subcomplex subunit 10 [K03954]
* NDUFAB1 (106970452): NADH dehydrogenase (ubiquinone) 1 alpha/beta subcomplex 1, acyl-carrier protein [K03955]
* NDUFA11 (106975443): NADH dehydrogenase (ubiquinone) 1 alpha subcomplex subunit 11 [K03956]
* NDUFB1 (106987907): NADH dehydrogenase (ubiquinone) 1 beta subcomplex subunit 1 [K03957]
* NDUFB2 (106970440): NADH dehydrogenase (ubiquinone) 1 beta subcomplex subunit 2 [K03958]
* NDUFB3 (106987992): NADH dehydrogenase (ubiquinone) 1 beta subcomplex subunit 3 [K03959]
* NDUFB4 (106975429): NADH dehydrogenase (ubiquinone) 1 beta subcomplex subunit 4 [K03960]
* NDUFB5 (106973888): NADH dehydrogenase (ubiquinone) 1 beta subcomplex subunit 5 [K03961]
* NDUFB6 (106976043): NADH dehydrogenase (ubiquinone) 1 beta subcomplex subunit 6 [K03962]
* NDUFB7 (113596581): NADH dehydrogenase (ubiquinone) 1 beta subcomplex subunit 7 [K03963]
* NDUFB8 (106966869): NADH dehydrogenase (ubiquinone) 1 beta subcomplex subunit 8 [K03964]
* NDUFB9 (106986567): NADH dehydrogenase (ubiquinone) 1 beta subcomplex subunit 9 [K03965]
* NDUFB10 (106982778): NADH dehydrogenase (ubiquinone) 1 beta subcomplex subunit 10 [K03966]
* NDUFC1 (106976195): NADH dehydrogenase (ubiquinone) 1 subunit C1 [K03967]
* NDUFC2 (106980810): NADH dehydrogenase (ubiquinone) 1 subunit C2 [K03968]
* C1QA (128312909): complement C1q subcomponent subunit A [K03986]
* C1QB (106977602): complement C1q subcomponent subunit B [K03987]
* C1QC (128312911): complement C1q subcomponent subunit C [K03988]
* 106986632: complement C5 [K03994]
* C6 (106970902): complement component 6 [K03995]
* C7 (106970905): complement component 7 [K03996]
* C8A (106975060): complement component 8 subunit alpha [K03997]
* C8B (106975061): complement component 8 subunit beta [K03998]
* C8G (106989499): complement component 8 subunit gamma [K03999]
* C9 (106970916): complement component 9 [K04000]
* PRKACB (106973352): cAMP-dependent protein kinase catalytic subunit beta isoform X1 [K04345; EC 2.7.11.11]
* PRKACA (106985791): cAMP-dependent protein kinase catalytic subunit alpha isoform X1 [K04345; EC 2.7.11.11]
* PPP3CB (106970974): serine/threonine-protein phosphatase 2B catalytic subunit beta isoform isoform X1 [K04348; EC 3.1.3.16]
* PPP3CC (106981120): serine/threonine-protein phosphatase 2B catalytic subunit gamma isoform isoform X1 [K04348; EC 3.1.3.16]
* PPP3CA (106982482): protein phosphatase 3 catalytic subunit alpha isoform X1 [K04348; EC 3.1.3.16]
* MAPK3 (106969232): mitogen-activated protein kinase 3 isoform X2 [K04371; EC 2.7.11.24]
* MAPK1 (106990008): mitogen-activated protein kinase 1 [K04371; EC 2.7.11.24]
* ATF4 (106979942): cyclic AMP-dependent transcription factor ATF-4 [K04374]
* IL1A (106976018): interleukin 1 alpha [K04383]
* RAC1 (106982604): ras-related C3 botulinum toxin substrate 1 isoform X2 [K04392]
* CASP9 (106975594): caspase-9 isoform X1 [K04399; EC 3.4.22.62]
* MAPK9 (106969894): mitogen-activated protein kinase 9 isoform X1 [K04440; EC 2.7.11.24]
* MAPK10 (106970668): mitogen-activated protein kinase 10 isoform X3 [K04440; EC 2.7.11.24]
* MAPK8 (106989581): mitogen-activated protein kinase 8 isoform X1 [K04440; EC 2.7.11.24]
* MAPK14 (106972759): mitogen-activated protein kinase 14 isoform X1 [K04441; EC 2.7.11.24]
* MAPK13 (106972806): mitogen-activated protein kinase 13 isoform X1 [K04441; EC 2.7.11.24]
* MAPK12 (106987636): mitogen-activated protein kinase 12 isoform X1 [K04441; EC 2.7.11.24]
* MAPK11 (106987637): mitogen-activated protein kinase 11 isoform X1 [K04441; EC 2.7.11.24]
* ATF2 (106988085): cyclic AMP-dependent transcription factor ATF-2 isoform X1 [K04450]
* DDIT3 (106975861): DNA damage-inducible transcript 3 protein [K04452]
* IL1B (106976013): interleukin 1 beta [K04519]
* SOD1 (113594397): superoxide dismutase [Cu-Zn] [K04565; EC 1.15.1.1]
* 106976502: caspase-12-like isoform X1 [K04741; EC 3.4.22.-]
* CACNA1B (106986735): voltage-dependent calcium channel N type alpha-1B [K04849]
* CACNA1C (106965473): voltage-dependent calcium channel L type alpha-1C [K04850]
* CACNA1D (106986998): voltage-dependent calcium channel L type alpha-1D [K04851]
* CACNA1F (106988999): voltage-dependent calcium channel L type alpha-1F [K04853]
* CACNA1S (106974264): voltage-dependent calcium channel L type alpha-1S [K04857]
* ITPR1 (106978946): inositol 1,4,5-triphosphate receptor type 1 [K04958]
* ITPR2 (106968786): inositol 1,4,5-triphosphate receptor type 2 [K04959]
* ITPR3 (106976077): inositol 1,4,5-triphosphate receptor type 3 [K04960]
* RYR1 (106980247): ryanodine receptor 1 isoform X1 [K04961]
* RYR2 (106987226): ryanodine receptor 2 [K04962]
* RYR3 (106969802): ryanodine receptor 3 [K04963]
* GRIN1 (106989187): glutamate receptor ionotropic, NMDA 1 [K05208]
* GRIN2A (106989347): glutamate receptor ionotropic, NMDA 2A [K05209]
* GRIN2B (106965657): glutamate receptor ionotropic, NMDA 2B [K05210]
* GRIN2C (106987730): glutamate receptor ionotropic, NMDA 2C [K05211]
* GRIN2D (106986956): glutamate receptor ionotropic, NMDA 2D [K05212]
* GRIN3A (106972048): glutamate receptor ionotropic, NMDA 3A [K05213]
* GRIN3B (113596369): glutamate receptor ionotropic, NMDA 3B [K05214]
* IL6 (106982277): interleukin 6 [K05405]
* PRNP (106980154): major prion protein [K05634]
* LAMC1 (106966784): laminin, gamma 1 [K05635]
* FYN (106968910): tyrosine-protein kinase Fyn isoform X1 [K05703; EC 2.7.10.2]
* VDAC1 (106984918): voltage-dependent anion channel protein 1 [K05862]
* 106970551: solute carrier family 25 (mitochondrial adenine nucleotide translocator), member 4/5/6/31 [K05863]
* SLC25A5 (106970899): solute carrier family 25 (mitochondrial adenine nucleotide translocator), member 4/5/6/31 [K05863]
* SLC25A6 (106982044): solute carrier family 25 (mitochondrial adenine nucleotide translocator), member 4/5/6/31 [K05863]
* SLC25A4 (106982226): solute carrier family 25 (mitochondrial adenine nucleotide translocator), member 4/5/6/31 [K05863]
* SLC25A31 (106988175): solute carrier family 25 (mitochondrial adenine nucleotide translocator), member 4/5/6/31 [K05863]
* CREB1 (106967098): cyclic AMP-responsive element-binding protein 1 isoform X3 [K05870]
* PRKCD (106987049): protein kinase C delta type [K06068; EC 2.7.11.13]
* PPP3R1 (106967692): serine/threonine-protein phosphatase 2B regulatory subunit [K06268]
* PPP3R2 (106972076): serine/threonine-protein phosphatase 2B regulatory subunit [K06268]
* CAV1 (106970671): caveolin-1 isoform X1 [K06278]
* NCAM2 (106973129): neural cell adhesion molecule 2 isoform X1 [K06491]
* NCAM1 (106986367): neural cell adhesion molecule 1 isoform X10 [K06491]
* ADRM1 (106969932): 26S proteasome regulatory subunit N13 [K06691]
* PSMD9 (106967553): 26S proteasome regulatory subunit N4 [K06693]
* TUBA8 (106968459): tubulin alpha-8 chain [K07374]
* TUBA1B (106969282): tubulin alpha-1B chain [K07374]
* 106969284: tubulin alpha-1A chain [K07374]
* 106969285: tubulin alpha-1C chain isoform X1 [K07374]
* TUBA4A (106970047): tubulin alpha-4A chain [K07374]
* 106972801: LOW QUALITY PROTEIN: tubulin alpha-8 chain [K07374]
* 106983635: tubulin alpha-3 chain [K07374]
* TUBAL3 (106988132): tubulin alpha chain-like 3 isoform X2 [K07374]
* 128313779: tubulin alpha-3 chain [K07374]
* TUBB (106966617): tubulin beta chain [K07375]
* TUBB1 (106969918): tubulin beta-1 chain isoform X1 [K07375]
* 106973526: tubulin beta-3 chain [K07375]
* TUBB4A (106975433): tubulin beta-4A chain [K07375]
* TUBB2A (106976143): tubulin beta-2A chain isoform X1 [K07375]
* 106976166: tubulin beta-2B chain [K07375]
* TUBB6 (106981467): tubulin beta-6 chain isoform X1 [K07375]
* TUBB4B (106989054): tubulin beta-4B chain [K07375]
* RAC2 (106981077): Ras-related C3 botulinum toxin substrate 2 [K07860]
* 113604395: cytochrome b-245 light chain [K08009]
* NCF2 (106975923): neutrophil cytosol factor 2 isoform X1 [K08010]
* NCF1 (106977527): neutrophil cytosol factor 1 isoform X1 [K08011]
* NCF4 (106981033): neutrophil cytosol factor 4 isoform X1 [K08012]
* 106973875: cytochrome c [K08738]
* 106982840: cytochrome c [K08738]
* 106986613: cytochrome c [K08738]
* 128316364: cytochrome c [K08738]
* EIF2AK3 (106978143): eukaryotic translation initiation factor 2-alpha kinase 3 isoform X1 [K08860; EC 2.7.11.1]
* CREB5 (106987665): cyclic AMP-responsive element-binding protein 5 isoform X6 [K09047]
* CREB3L2 (106970423): cyclic AMP-responsive element-binding protein 3-like protein 2 isoform X1 [K09048]
* CREB3L3 (106975473): cyclic AMP-responsive element-binding protein 3-like protein 3 isoform X1 [K09048]
* CREB3L1 (106978069): cyclic AMP-responsive element-binding protein 3-like protein 1 [K09048]
* CREB3 (106981255): cyclic AMP-responsive element-binding protein 3 [K09048]
* CREB3L4 (106987262): cyclic AMP-responsive element-binding protein 3-like protein 4 isoform X1 [K09048]
* ATF6B (106983500): cyclic AMP-dependent transcription factor ATF-6 beta isoform X4 [K09049]
* EGR1 (106968496): early growth response protein 1 [K09203]
* HSPA5 (106965381): endoplasmic reticulum chaperone BiP [K09490; EC 5.6.1.10]
* STIP1 (106981695): stress-induced-phosphoprotein 1 [K09553]
* PPIF (106969697): peptidyl-prolyl cis-trans isomerase F, mitochondrial isoform X1 [K09565; EC 5.2.1.8]
* KIF5C (106971520): kinesin heavy chain [K10396; EC 5.6.1.3]
* KIF5A (106975864): kinesin heavy chain isoform X1 [K10396; EC 5.6.1.3]
* KIF5B (106977160): kinesin-1 heavy chain isoform X1 [K10396; EC 5.6.1.3]
* KLC3 (106973599): kinesin light chain 3 isoform X1 [K10407]
* KLC4 (106974035): kinesin light chain 4 [K10407]
* SEM1 (106970010): 26S proteasome complex subunit SEM1 [K10881]
* SEM1 (106988833): LOW QUALITY PROTEIN: 26S proteasome complex subunit SEM1 [K10881]
* 113598549: 26S proteasome complex subunit SEM1-like [K10881]
* NDUFB11 (106972661): NADH dehydrogenase (ubiquinone) 1 beta subcomplex subunit 11 [K11351]
* NDUFA13 (106969063): NADH dehydrogenase (ubiquinone) 1 alpha subcomplex subunit 13 [K11353]
* CCL5 (106980412): C-C motif chemokine 5 [K12499]
* CAV2 (106970672): caveolin-2 isoform X1 [K12958]
* CAV3 (106972343): caveolin-3 [K12959]
* VDAC2 (106969683): voltage-dependent anion channel protein 2 [K15040]
* 106976249: voltage-dependent anion channel protein 3 [K15041]
* VDAC3 (106990014): voltage-dependent anion channel protein 3 [K15041]
* MCU (106970956): calcium uniporter protein, mitochondrial [K20858]
* CYBB (106982016): cytochrome b-245 heavy chain [K21421; EC 1.-.-.-]

Name of this pathway: Prion disease - Acinonyx jubatus (cheetah)
KEGG pathway aju05020
Class: Human Diseases > Neurodegenerative disease
